Fatty acid beta-oxidation in Corynebacterium endometrii

Class: Lipid metabolism. Proteins placed by automatic annotation (unreviewed entries).

Member: 3-hydroxyacyl-CoA dehydrogenase (EC 1.1.1.35). Genes: fadN (CENDO_02045, A0A4P7QGG2)
  a (3S)-3-hydroxyacyl-CoA + NAD(+) = a 3-oxoacyl-CoA + NADH + H(+) [RHEA:22432]
